N(7)-methylguanine-tRNA biosynthesis in Pandoraea eparura

Class: tRNA modification. Proteins placed by automatic annotation (unreviewed entries).

Member: tRNA (guanine(46)-N(7))-methyltransferase (EC 2.1.1.33). Genes: trmB_1 (PEP31012_00589, A0A5E4S555)
  guanosine(46) in tRNA + S-adenosyl-L-methionine = N(7)-methylguanosine(46) in tRNA + S-adenosyl-L-homocysteine [RHEA:42708]
